Protoheme biosynthesis in Salinimonas sediminis

Class: Porphyrin-containing compound metabolism. Proteins placed by automatic annotation (unreviewed entries).

Sub-pathway: protoheme from protoporphyrin-IX
Step 1 of 1: protoporphyrin ferrochelatase (EC 4.98.1.1); coproporphyrin ferrochelatase (EC 4.99.1.9). Genes: hemH (D0Y50_17620, A0A346NR54)
  heme b + 2 H(+) = protoporphyrin IX + Fe(2+) [RHEA:22584]
  Fe-coproporphyrin III + 2 H(+) = coproporphyrin III + Fe(2+) [RHEA:49572]

Not placed at a step:
Other members. Genes: D0Y50_18670 (A0A346NRP1)
